Pentose phosphate pathway in Megasphaera stantonii

Class: Carbohydrate degradation. Proteins placed by automatic annotation (unreviewed entries).

Sub-pathway: D-ribulose 5-phosphate from D-glucose 6-phosphate (oxidative stage)
Step 3 of 3: phosphogluconate dehydrogenase (NADP(+)-dependent, decarboxylating) (EC 1.1.1.44). Genes: DKB62_12400 (A0A346B2F4)
  6-phospho-D-gluconate + NADP(+) = D-ribulose 5-phosphate + CO2 + NADPH [RHEA:10116]
